# Wnt signaling pathway - Lingula anatina
KEGG pathway lak04310
Organism: Lingula anatina (Eukaryotes > Animals > other Protostomes > Brachiopoda)
Genes are placed on KEGG's reference pathway by orthology. The organism may not use every step.
Class: Environmental Information Processing > Signal transduction

Interactions and regulation (reference wiring, genes placed by orthology):
106153791 [RSPO2]/106181085 [RSPO2] is linked to 106178134 [LGR6] (relation type not given).
106153791 [RSPO2]/106181085 [RSPO2] inhibits 106172001 [ZNRF3].
106172001 [ZNRF3] inhibits 106180365 [FZD4] group (106180365 [FZD4], 106182027 [FZD5_8], 106172363 [FZD1_7], 106153744 [FZD9_10]).
106180365 [FZD4] group acts indirectly on 106164491 [DVL].
106164491 [DVL] inhibits 106175040 [GSK3B].
106164491 [DVL] binds 106170957 [CSNK2A]/106180763 [CSNK2B].
106175040 [GSK3B] inhibits 106151310 [CTNNB1]/106153364 [CTNNB1] by phosphorylation.
106151310 [CTNNB1]/106153364 [CTNNB1] activates 106155607 [TCF7L2].
106155607 [TCF7L2] induces expression of 106173899 [MYC], 106165046 [JUN] and 106173892 [CCND2].
106179299 [PORCN] activates 106154358 [WNT2] group (106154358 [WNT2], 106154046 [WNT4], 106154603 [WNT4], 106155048 [WNT5], 106162446 [WNT5], 106170447 [WNT5], 106180551 [WNT6], 106162452 [WNT7], 106168008 [WNT8], 106180549 [WNT9], 106180550 [WNT10], 106180558 [WNT10], 106171349 [WNT11], 106178993 [WNT11], 106162451 [WNT16], 106180562 [WNT1], 106180563 [WNT1]).
106154358 [WNT2] group activates 106180365 [FZD4] group and 106174058 [LRP5_6]/106180168 [LRP5_6].
106174058 [LRP5_6]/106180168 [LRP5_6] binds 106180365 [FZD4] group.
LOC106178080/LOC106181970 inhibits 106154358 [WNT2] group.
106178513 [FRZB]/106161199 [SFRP5] inhibits 106154358 [WNT2] group and 106180365 [FZD4] group.
106173017 [PKA] binds 106176290 [PSEN1].
106173017 [PKA] inhibits 106175040 [GSK3B].
106173017 [PKA] phosphorylates 106151310 [CTNNB1]/106153364 [CTNNB1].
106176290 [PSEN1] activates 106151310 [CTNNB1]/106153364 [CTNNB1].
106180937 [CSNK1A] binds 106168343 [AXIN1] and 106151310 [CTNNB1]/106153364 [CTNNB1].
106168343 [AXIN1] binds 106164491 [DVL], 106175040 [GSK3B], LOC106157029 and 106151310 [CTNNB1]/106153364 [CTNNB1].
LOC106157029 binds 106151310 [CTNNB1]/106153364 [CTNNB1] and 106164491 [DVL].
106153665 [LZTS2] inhibits 106151310 [CTNNB1]/106153364 [CTNNB1].
106163922 [MAP3K7] phosphorylates 106170213 [NLK].
106170213 [NLK] inhibits 106155607 [TCF7L2] by phosphorylation.
106174398 [SIRT1] inhibits 106151310 [CTNNB1]/106153364 [CTNNB1].
106153913 [RUVBL1]/106170551 [RUVBL1] binds 106155607 [TCF7L2] and 106151310 [CTNNB1]/106153364 [CTNNB1].
106169999 [SMAD4]/106170001 [SMAD4] activates 106155607 [TCF7L2].
106170324 [EP300] binds 106155607 [TCF7L2].
106155243 [WIF1] inhibits 106154358 [WNT2] group.
106172809 [BAMBI] activates 106174058 [LRP5_6]/106180168 [LRP5_6] and 106180365 [FZD4] group by binding.
106172809 [BAMBI] activates 106164491 [DVL].
106179346 [APCDD1]/106180255 [APCDD1] inhibits 106154358 [WNT2] group and 106174058 [LRP5_6]/106180168 [LRP5_6].
106171320 [NKD] activates 106164491 [DVL].
106171320 [NKD] inhibits 106164491 [DVL].
106164491 [DVL] acts indirectly on 106177976 [RAC1]/106178763 [RAC1].
106164491 [DVL] binds 106164144 [VANGL]/106164146 [VANGL] and 106169718 [PRICKLE].
106169718 [PRICKLE] binds 106164144 [VANGL]/106164146 [VANGL].
106177976 [RAC1]/106178763 [RAC1] activates LOC106176904.
LOC106157029 binds LOC106181029.
LOC106181029 binds 106170074 [TBL1]/106170114 [TBL1].
106170074 [TBL1]/106170114 [TBL1] binds LOC106157029.
106170074 [TBL1]/106170114 [TBL1] ubiquitinates 106151310 [CTNNB1]/106153364 [CTNNB1].
106182012 [SIAH1] binds 106180502 [CACYBP] and 106151310 [CTNNB1]/106153364 [CTNNB1].
106180502 [CACYBP] binds LOC106181029.
106160796 [FBXW1_11] ubiquitinates 106151310 [CTNNB1]/106153364 [CTNNB1].
106160796 [FBXW1_11] binds LOC106181029.
LOC106181029 binds LOC106151079/106170279 [CUL1].
LOC106151079/106170279 [CUL1] binds 106150763 [RBX1].
LOC106153713 inhibits 106155607 [TCF7L2].
106158072 [GRO] inhibits 106155607 [TCF7L2].
106169082 [CTNND2] inhibits 106155607 [TCF7L2].
106157259 [RHOA]/106157263 [RHOA]/106158590 [RHOA] acts indirectly on LOC106176904.
106157259 [RHOA]/106157263 [RHOA]/106158590 [RHOA] dissociates from 106160456 [DAAM]/LOC106170101.
106160456 [DAAM]/LOC106170101 binds 106164491 [DVL].
106171349 [WNT11]/106178993 [WNT11] activates 106180365 [FZD4] group.
106180365 [FZD4] group binds LOC106151866 and 106152478 [RYK]/106160592 [RYK].
106152190 [INVS] binds 106164491 [DVL].
106155048 [WNT5]/106162446 [WNT5]/106170447 [WNT5] activates 106180365 [FZD4] group.
106180365 [FZD4] group acts indirectly on 106156684 [PLCB] group (106156684 [PLCB], 106156685 [PLCB], 106161296 [PLCB], 106163140 [PLCB]).
106156684 [PLCB] group is linked to LOC106174951 and 106150691 [PPP3C]/LOC106163012 via Calcium cation.

Genes:
106179299: protein-serine O-palmitoleoyltransferase porcupine [K00181; EC 2.3.1.250]
106180562: protein Wnt-1 [K03209]
106180563: protein Wnt-1-like [K03209]
106154358: protein Wnt-2b-A isoform X1 [K00182]
106154046: protein Wnt-4 isoform X1 [K00408]
106154603: protein Wnt-4-like [K00408]
106155048: protein Wnt-5a [K00444]
106162446: protein Wnt-5b [K00444]
106170447: protein Wnt-5a-like [K00444]
106180551: protein Wnt-6 isoform X1 [K00445]
106162452: protein Wnt-7b isoform X1 [K00572]
106168008: protein Wnt-8b [K00714]
106180549: protein Wnt-9a [K01064]
106180550: protein Wnt-10a-like [K01357]
106180558: protein Wnt-10a-like [K01357]
106171349: protein Wnt-11b-2 [K01384]
106178993: protein Wnt-11b-2 [K01384]
106162451: protein Wnt-16 isoform X1 [K01558]
LOC106178080 (106178080): pectin acetylesterase 5 isoform X1 [K19882; EC 3.1.1.98]
LOC106181970 (106181970): palmitoleoyl-protein carboxylesterase notum1 isoform X1 [K19882; EC 3.1.1.98]
106155243: wnt inhibitory factor 1-like [K01691]
106178513: secreted frizzled-related protein 3 [K25481]
106161199: secreted frizzled-related protein 5 [K02222]
106153791: uncharacterized protein LOC106153791 [K23097]
106181085: R-spondin-2 isoform X1 [K23097]
106178134: leucine-rich repeat-containing G-protein coupled receptor 5 isoform X2 [K08399]
106172001: E3 ubiquitin-protein ligase ZNRF3 isoform X1 [K16273; EC 2.3.2.27]
106172363: LOW QUALITY PROTEIN: frizzled-2 [K02432]
106180365: frizzled-4-like [K02354]
106182027: frizzled-5 [K02375]
106153744: frizzled-9 [K02842]
106174058: low-density lipoprotein receptor-related protein 6 [K03068]
106180168: low-density lipoprotein receptor-related protein 6-like [K03068]
106172809: BMP and activin membrane-bound inhibitor homolog [K10162]
106179346: protein APCDD1-like [K25812]
106180255: protein APCDD1 isoform X1 [K25812]
106164491: segment polarity protein dishevelled homolog DVL-3 isoform X1 [K02353]
106170957: casein kinase II subunit alpha isoform X1 [K03097; EC 2.7.11.1]
106180763: casein kinase II subunit beta isoform X1 [K03115]
106171320: protein naked cuticle homolog 1 isoform X1 [K03213]
106175040: glycogen synthase kinase-3 beta isoform X1 [K03083; EC 2.7.11.26]
106151310: catenin beta-like [K02105]
106153364: catenin beta isoform X1 [K02105]
106168343: axin-1 isoform X1 [K02157]
LOC106157029 (106157029): LOW QUALITY PROTEIN: adenomatous polyposis coli protein-like [K02085]
106180937: LOW QUALITY PROTEIN: casein kinase I-like [K08957; EC 2.7.11.1]
106155607: transcription factor 7-like 2 isoform X1 [K04491]
106153665: leucine zipper putative tumor suppressor 2 homolog [K26471]
106172433: protein chibby homolog 1-like [K23402]
106176100: colorectal mutant cancer protein [K26734]
106174398: NAD-dependent protein deacetylase sirtuin-1 isoform X1 [K11411; EC 2.3.1.286]
LOC106153713 (106153713): C-terminal-binding protein isoform X1 [K04496; EC 1.1.1.428]
106158072: transducin-like enhancer protein 4 isoform X1 [K04497]
106169082: armadillo repeat protein deleted in velo-cardio-facial syndrome isoform X1 [K23491]
106170324: LOW QUALITY PROTEIN: CREB-binding protein [K04498; EC 2.3.1.48]
106153913: ruvB-like 1 [K04499; EC 5.6.2.4]
106170551: ruvB-like 1 [K04499; EC 5.6.2.4]
106169999: mothers against decapentaplegic homolog 4 isoform X1 [K04501]
106170001: mothers against decapentaplegic homolog 4-like isoform X1 [K04501]
106179664: mothers against decapentaplegic homolog 3 isoform X1 [K23605]
106163922: mitogen-activated protein kinase kinase kinase 7-like isoform X1 [K04427; EC 2.7.11.25]
106170213: serine/threonine-protein kinase NLK isoform X1 [K04468; EC 2.7.11.24]
106173899: transcriptional regulator Myc-A [K04377]
106165046: transcription factor AP-1 [K04448]
106173892: G1/S-specific cyclin-D2 [K10151]
106176290: presenilin-2 isoform X1 [K04505; EC 3.4.23.-]
106173017: cAMP-dependent protein kinase catalytic subunit alpha isoform X8 [K04345; EC 2.7.11.11]
106182012: E3 ubiquitin-protein ligase SIAH1 [K04506; EC 2.3.2.27]
106180502: calcyclin-binding protein [K04507]
LOC106181029 (106181029): S-phase kinase-associated protein 1 [K03094]
106170074: F-box-like/WD repeat-containing protein TBL1XR1 [K04508]
106170114: F-box-like/WD repeat-containing protein TBL1XR1 [K04508]
106160796: F-box/WD repeat-containing protein 1A isoform X1 [K03362]
LOC106151079 (106151079): cullin-1 [K03347]
106170279: cullin-1 [K03347]
106150763: RING-box protein 1 [K03868; EC 2.3.2.32]
106164144: vang-like protein 2-B [K04510]
106164146: vang-like protein 2-B [K04510]
106169718: prickle planar cell polarity protein 3-A isoform X1 [K04511]
106152190: inversin-like isoform X3 [K19626]
106153724: trithorax group protein osa isoform X1 [K21435]
106160456: disheveled-associated activator of morphogenesis 2-like [K04512]
LOC106170101 (106170101): disheveled-associated activator of morphogenesis 1-A-like [K04512]
106157259: ras-like GTP-binding protein Rho1 [K04513]
106157263: ras-like GTP-binding protein RHO isoform X1 [K04513]
106158590: ras-like GTP-binding protein Rho1 [K04513]
106177976: ras-related C3 botulinum toxin substrate 2 isoform X1 [K04392]
106178763: ras-related C3 botulinum toxin substrate 1 [K04392]
LOC106176904 (106176904): stress-activated protein kinase JNK [K04440; EC 2.7.11.24]
LOC106151866 (106151866): inactive tyrosine-protein kinase transmembrane receptor ROR1 [K05122; EC 2.7.10.1]
106152478: tyrosine-protein kinase RYK-like [K05128; EC 2.7.10.1]
106160592: tyrosine-protein kinase RYK-like [K05128; EC 2.7.10.1]
106156684: 1-phosphatidylinositol 4,5-bisphosphate phosphodiesterase beta-1 [K05858; EC 3.1.4.11]
106156685: G patch domain-containing protein 1 [K05858; EC 3.1.4.11]
106161296: 1-phosphatidylinositol 4,5-bisphosphate phosphodiesterase beta-4 [K05858; EC 3.1.4.11]
106163140: 1-phosphatidylinositol 4,5-bisphosphate phosphodiesterase beta-1-like [K05858; EC 3.1.4.11]
LOC106174951 (106174951): calcium/calmodulin-dependent protein kinase type II alpha chain isoform X1 [K04515; EC 2.7.11.17]
106150691: serine/threonine-protein phosphatase 2B catalytic subunit 2-like isoform X1 [K04348; EC 3.1.3.16]
LOC106163012 (106163012): calcineurin subunit B type 1 [K06268]
